One subsystem of AGORA2 Prevotella pleuritidis F0068, a genome-scale metabolic model of Prevotella pleuritidis F0068, version 2.01: 15 reactions and 13 genes.
Reactions are grouped by the subsystem they have in other AGORA2 strains.

- L-aspartate + Water + O2 => Hydrogen peroxide + Ammonium + Oxaloacetate in the cytoplasm. L-aspartate oxidase (EC 1.4.3.16), encoded by HMPREF1218_RS02545.
- L-aspartate + Fumarate => proton + Iminoaspartate + Succinate in the cytoplasm. L-aspartate oxidase (EC 1.4.3.16), no gene assigned.
- Dihydroxyacetone phosphate + Iminoaspartate => 2 Water + hydrogenphosphate + quinolinate(2-) in the cytoplasm. quinolinate synthase (EC 4.1.99.-), encoded by HMPREF1218_RS11170.
- 2 proton + 5-Phospho-alpha-D-ribose 1-diphosphate + quinolinate(2-) => Carbon dioxide + Nicotinate D-ribonucleotide + Diphosphate in the cytoplasm. Nicotinate-Nucleotide Diphosphorylase (Carboxylating) (EC 2.4.2.19), encoded by HMPREF1218_RS01820.
- ATP + proton + Nicotinate D-ribonucleotide => Deamino-NAD+ + Diphosphate in the cytoplasm. Nicotinate-Nucleotide Adenylyltransferase (EC 2.7.7.1, 2.7.7.18), encoded by HMPREF1218_RS00600.
- ATP + Deamino-NAD+ + Ammonium => AMP + proton + Nicotinamide adenine dinucleotide + Diphosphate in the cytoplasm. NAD synthase (nh3) (EC 6.3.1.5, 6.3.5.1), encoded by HMPREF1218_RS07820.
- ATP + Deamino-NAD+ + L-glutamine + Water => AMP + L-glutamate + proton + Nicotinamide adenine dinucleotide + Diphosphate in the cytoplasm. NAD Synthase (Glutamine-Hydrolysing) (EC 6.3.5.1), encoded by HMPREF1218_RS07820.
- 5,6-Dimethylbenzimidazole + Nicotinate D-ribonucleotide => N1-(5-Phospho-alpha-D-ribosyl)-5,6-dimethylbenzimidazole + proton + Nicotinate in the cytoplasm. Nicotinate-nucleotide dimethylbenzimidazole phosphoribosyltransferase (EC 2.4.2.21), encoded by HMPREF1218_RS02375.
- proton + Nicotinate + 5-Phospho-alpha-D-ribose 1-diphosphate => Nicotinate D-ribonucleotide + Diphosphate in the cytoplasm. NAPRTase (EC 2.4.2.11), encoded by HMPREF1218_RS06560.
- Water + Nicotinate D-ribonucleotide => Nicotinate D-ribonucleoside + hydrogenphosphate in the cytoplasm. Nicotinate D-Ribonucleotide Phosphohydrolase (EC 3.1.3.-, 3.1.3.5), encoded by HMPREF1218_RS08390 or HMPREF1218_RS09420 or HMPREF1218_RS09425.
- proton + Nicotinate + alpha-D-Ribose 1-phosphate <=> Nicotinate D-ribonucleoside + hydrogenphosphate in the cytoplasm. nucleotide phosphatase (EC 2.4.2.1), encoded by HMPREF1218_RS04920 or HMPREF1218_RS02750.
- L-aspartate + O2 => Hydrogen peroxide + proton + Iminoaspartate in the cytoplasm. L-aspartate oxidase (EC 1.4.3.16), encoded by HMPREF1218_RS02545.
- ATP + Nicotinamide adenine dinucleotide => ADP + proton + Nicotinamide adenine dinucleotide phosphate in the cytoplasm. NAD Kinase (EC 2.7.1.23), encoded by HMPREF1218_RS05565.
- dTTP + Nicotinamide adenine dinucleotide => dTDP + proton + Nicotinamide adenine dinucleotide phosphate in the cytoplasm. NAD kinase (dTTP) (EC 2.7.1.23), encoded by HMPREF1218_RS05565.
- hydrogenphosphate + N-Ribosylnicotinamide <=> proton + Nicotinamide + alpha-D-Ribose 1-phosphate in the cytoplasm. Purine-Nucleoside Phosphorylase (EC 2.4.2.-, 2.4.2.1), encoded by HMPREF1218_RS02750 or HMPREF1218_RS04920.

Genes: HMPREF1218_RS02545, HMPREF1218_RS05565, HMPREF1218_RS07820, HMPREF1218_RS06560, HMPREF1218_RS00600, HMPREF1218_RS02375, HMPREF1218_RS01820, HMPREF1218_RS04920, HMPREF1218_RS02750, HMPREF1218_RS08390, HMPREF1218_RS09420, HMPREF1218_RS09425, HMPREF1218_RS11170

Subsystem: NAD metabolism